Na+-translocating Fd:NADH oxidoreductase in Loktanella salsilacus 1A07899

Genome GCF_024206795.1 (Alphaproteobacteria); 1 of 6 orthologous groups present.

- RnfB, Na+-translocating ferredoxin:NAD+ oxidoreductase RNF, RnfB subunit (COG2878; EC 7.2.1.2): KBW81_RS16355 (WP_254247906.1, 434 aa)
  2 reduced [2Fe-2S]-[ferredoxin] + Na(+)(in) + NAD(+) + H(+) = 2 oxidized [2Fe-2S]-[ferredoxin] + Na(+)(out) + NADH
Not found in this genome: RnfA (COG4657), RnfC (COG4656), RnfD (COG4658), RnfE (COG4660), RnfG (COG4659)
